# Arthrobacter sp. EM1

Carbohydrate-active enzymes of this genome, by CAZy family (locus or protein name [GenBank protein]).
Taxonomy ID: 3043847
Lineage: cellular organisms; Bacteria; Bacillati; Actinomycetota; Actinomycetes; Micrococcales; Micrococcaceae; Arthrobacter; unclassified Arthrobacter
Glycoside Hydrolases (GH) in 35 proteins; GlycosylTransferases (GT) in 37 proteins; Carbohydrate Esterases (CE) in 3 proteins; Carbohydrate-Binding Modules (CBM) in 9 proteins

GH1 (2): QI450_12520 [WGZ78688.1]; QI450_13995 [WGZ78953.1]
GH3 (3): QI450_15710 [WGZ79270.1]; QI450_16650 [WGZ79442.1]; QI450_12150 [WGZ78620.1]
GH4 (1): QI450_12190 [WGZ78628.1]
GH5+CBM2 (1): QI450_11995 [WGZ78592.1]
GH13 (9): QI450_01330 [WGZ79923.1]; QI450_01290 [WGZ79918.1]; QI450_01295 (TreS) [WGZ79919.1]; QI450_12235 (TreY) [WGZ78634.1]; QI450_02375 [WGZ80109.1]; QI450_00870 [WGZ79845.1]; QI450_01270 (GlgX) [WGZ79914.1]; QI450_12800 [WGZ78742.1]; QI450_02315 (fragment) [WGZ81279.1]
GH15 (3): QI450_13985 [WGZ78951.1]; QI450_15310 [WGZ79204.1]; QI450_16915 [WGZ79489.1]
GH18+CBM5+CBM5 (1): QI450_01805 [WGZ80007.1]
GH36 (1): QI450_16740 [WGZ79459.1]
GH38 (1): QI450_01760 [WGZ80000.1]
GH42 (1): QI450_16750 [WGZ79461.1]
GH63 (1): QI450_16795 (fragment) [WGZ79468.1]
GH65 (2): QI450_17620 [WGZ79619.1]; QI450_17870 [WGZ79663.1]
GH76 (1): QI450_00785 [WGZ79830.1]
GH77 (1): QI450_08200 (MalQ) [WGZ81127.1]
GH79 (1): QI450_10020 [WGZ78244.1]
GH176 (1): QI450_00765 [WGZ79826.1]
GHnc (1): QI450_03255 [WGZ80259.1]
GT2 (14): QI450_03350 [WGZ80275.1]; QI450_11215 [WGZ78448.1]; QI450_01810 [WGZ80008.1]; QI450_00245 [WGZ79732.1]; QI450_16470 [WGZ79409.1]; QI450_08335 [WGZ81152.1]; QI450_02250 [WGZ80087.1]; QI450_16200 [WGZ79358.1]; QI450_03360 [WGZ80277.1]; QI450_16685 [WGZ79448.1]; QI450_11075 [WGZ78430.1]; QI450_10675 [WGZ78360.1]; QI450_10670 [WGZ78359.1]; QI450_15145 [WGZ79174.1]
GT4 (9): QI450_16225 [WGZ79363.1]; QI450_16190 [WGZ79356.1]; QI450_08960 [WGZ78055.1]; QI450_08150 (GlgA) [WGZ81118.1]; QI450_03900 [WGZ80371.1]; QI450_11085 [WGZ78432.1]; QI450_12205 (MshA) [WGZ78629.1]; QI450_02595 [WGZ80145.1]; QI450_08665 [WGZ81215.1]
GT20 (1): QI450_01355 [WGZ81262.1]
GT26+GT2+GT2 (1): QI450_15985 [WGZ79322.1]
GT26+GT4 (1): QI450_03355 [WGZ80276.1]
GT28 (1): QI450_04980 (MurG) [WGZ80562.1]
GT35 (1): QI450_01285 (GlgP) [WGZ79917.1]
GT39 (1): QI450_03220 [WGZ80253.1]
GT51 (1): QI450_13905 [WGZ78937.1]
GT87 (1): QI450_12950 [WGZ78766.1]
GT119 (2): QI450_16525 [WGZ79419.1]; QI450_04975 (FtsW) [WGZ80561.1]
GTnc (2): QI450_03170 [WGZ80246.1]; QI450_17710 [WGZ79636.1]
CE4 (1): QI450_17865 [WGZ79662.1]
CE9 (1): QI450_16670 (NagA) [WGZ79445.1]
CE14 (1): QI450_03040 (McA) [WGZ80228.1]
CBM48+GH13 (3): QI450_01300 [WGZ79920.1]; QI450_12240 (GlgX) [WGZ78635.1]; QI450_12230 (TreZ) [WGZ81412.1]
CBM50 (2): QI450_02145 [WGZ80067.1]; QI450_11270 [WGZ78458.1]
CBM50+CBM50+CBM50+GH23 (1): QI450_04905 [WGZ80548.1]
CBM57+CBM57 (1): QI450_03370 [WGZ80279.1]